# Carbon fixation in photosynthetic organisms - Agrobacterium arsenijevicii
KEGG pathway aars00710
Organism: Agrobacterium arsenijevicii (Prokaryotes > Bacteria > Alphaproteobacteria > Agrobacterium)
Genes are placed on KEGG's reference pathway by orthology. The organism may not use every step.
Only part of this genome's gene assignments is listed here.
Class: Metabolism > Energy metabolism

Reactions
  3-Phospho-D-glycerate => 3-Phospho-D-glyceroyl phosphate. ATP + 3-Phospho-D-glycerate <=> ADP + 3-Phospho-D-glyceroyl phosphate (R01512, EC 2.7.2.3). Catalysed by phosphoglycerate kinase: pgk (AB1J11_014850).
  3-Phospho-D-glyceroyl phosphate => D-Glyceraldehyde 3-phosphate. D-Glyceraldehyde 3-phosphate + Orthophosphate + NAD+ <=> 3-Phospho-D-glyceroyl phosphate + NADH + H+ (R01061, EC 1.2.1.12). Catalysed by glyceraldehyde 3-phosphate dehydrogenase (phosphorylating): gap (AB1J11_014865).
  D-Glyceraldehyde 3-phosphate <=> Glycerone phosphate (R01015, EC 5.3.1.1). Catalysed by triosephosphate isomerase (TIM): tpiA (AB1J11_006600).
  D-Ribose 5-phosphate <=> D-Ribulose 5-phosphate (R01056, EC 5.3.1.6). Catalysed by ribose 5-phosphate isomerase A: rpiA (AB1J11_006560).
  Pyruvate => Phosphoenolpyruvate. ATP + Pyruvate + Orthophosphate <=> AMP + Phosphoenolpyruvate + Diphosphate (R00206, EC 2.7.9.1). Catalysed by pyruvate, orthophosphate dikinase: ppdK (AB1J11_002205).
